Organism: Micromonospora echinospora. Proteins placed by automatic annotation (unreviewed entries).

Other members. Genes: GA0070618_1758 (A0A1C4W0L7)

Pathway: phytoene biosynthesis (carotenoid biosynthesis) in Micromonospora echinospora.
